Phospholipid metabolism in Chitinophaga dinghuensis

Class: Lipid metabolism. Proteins placed by automatic annotation (unreviewed entries).

Member: acyl phosphate:glycerol-3-phosphate acyltransferase (EC 2.3.1.275). Genes: plsY (CLV59_101576, A0A327WBC0)
  an acyl phosphate + sn-glycerol 3-phosphate = a 1-acyl-sn-glycero-3-phosphate + phosphate [RHEA:34075]
Member: phosphate acyltransferase (EC 2.3.1.274). Genes: plsX (CLV59_101886, A0A327WD00)
  a fatty acyl-[ACP] + phosphate = an acyl phosphate + holo-[ACP] [RHEA:42292]
